# Amino acid metabolism > biosynthesis > glutamate family > histidine > bifunctional phosphoribosyl-ATP diphosphatase and phosphoribosyl-AMP cyclohydrolase

Organism: Phyllostachys edulis
Source: MapMan bin assignment (PLAZA 5.0)

Genes assigned to this bin (1):
- PH02Gene16011

Identifier: 4.1.1.2.3
Parent bin: Amino acid metabolism > biosynthesis > glutamate family > histidine
